7,8-dihydroneopterin triphosphate biosynthesis in Gimesia benthica

Class: Cofactor biosynthesis. Proteins placed by automatic annotation (unreviewed entries).

Sub-pathway: 7,8-dihydroneopterin triphosphate from GTP
Step 1 of 1: GTP cyclohydrolase I (EC 3.5.4.16). Genes: folE2 (F1728_22670, A0A6I6AGC3)
  GTP + H2O = 7,8-dihydroneopterin 3'-triphosphate + formate + H(+) [RHEA:17473]
